Pathway: Notch signaling pathway - Oryctolagus cuniculus (rabbit)
KEGG pathway ocu04330
Organism: Oryctolagus cuniculus (rabbit) (Eukaryotes > Animals > Mammals > Lagomorpha)
Derived from the reference map by orthology, which does not show that the pathway is active here.
Class: Environmental Information Processing > Signal transduction

The Notch signaling pathway is an evolutionarily conserved, intercellular signaling mechanism essential for proper embryonic development in all metazoan organisms in the Animal kingdom. The Notch proteins (Notch1-Notch4 in vertebrates) are single-pass receptors that are activated by the Delta (or Delta-like) and Jagged/Serrate families of membrane-bound ligands. They are transported to the plasma membrane as cleaved, but otherwise intact polypeptides. Interaction with ligand leads to two additional proteolytic cleavages that liberate the Notch intracellular domain (NICD) from the plasma membrane. The NICD translocates to the nucleus, where it forms a complex with the DNA binding protein CSL, displacing a histone deacetylase (HDAc)-co-repressor (CoR) complex from CSL. Components of an activation complex, such as MAML1 and histone acetyltransferases (HATs), are recruited to the NICD-CSL complex, leading to the transcriptional activation of Notch target genes.

Interactions and regulation (reference wiring, genes placed by orthology)
- LFNG/MFNG activates and inhibits NOTCH1 group (NOTCH1, NOTCH2, NOTCH3, NOTCH4, 127488906 [NOTCH4]).
- NOTCH1 group activates DTX3L group (DTX3L, DTX3, DTX4, DTX2, DTX1).
- NOTCH1 group is linked to RBPJ/RBPJL via Notch intracellular domain.
- RBPJ/RBPJL induces expression of HES1, PTCRA, HEY2/HEYL/HEY1 and NRARP.
- RBPJ/RBPJL binds SNW1.
- DLL3/DLL1/DLL4 activates NOTCH1 group.
- JAG1/JAG2 activates and inhibits NOTCH1 group.
- ADAM17 activates NOTCH1 group.
- NUMBL/NUMB inhibits NOTCH1 group.
- ITCH inhibits NOTCH1 group by ubiquitination.
- The complex of APH1A/APH1B + PSEN1/PSEN2 + PSENEN + NCSTN activates NOTCH1 group.
- The complex of CREBBP group (CREBBP, EP300, KAT2B, KAT2A, 100353065 [PCAF]) + MAML2/MAML3/MAML1 activates RBPJ/RBPJL.
- DVL2/DVL3/DVL1 inhibits NOTCH1 group.
- SPEN inhibits RBPJ/RBPJL.
- The complex of HDAC1/HDAC2 + CTBP2/100344790 [CTBP] inhibits RBPJ/RBPJL.
- HES1 inhibits RBPJ/RBPJL.
- The complex of HDAC1/HDAC2 + TLE3 group (TLE3, TLE4, TLE1, TLE7) inhibits RBPJ/RBPJL.
- The complex of HDAC1/HDAC2 + CIRSR + NCOR2 inhibits RBPJ/RBPJL.
- NRARP inhibits RBPJ/RBPJL.
- ATXN1/ATXN1L inhibits RBPJ/RBPJL.

Genes
- PSEN1 (100008886): presenilin 1 [K04505; EC 3.4.23.-]
- ADAM17 (100101613): ADAM metallopeptidase domain 17 [K06059; EC 3.4.24.86]
- HEY2 (100337990): hes related family bHLH transcription factor with YRPW motif 2 [K09091]
- NUMBL (100338948): NUMB like, endocytic adaptor protein [K06057]
- DVL2 (100339336): dishevelled segment polarity protein 2 [K02353]
- JAG1 (100339551): jagged 1 [K06052]
- DLL3 (100339893): delta like canonical Notch ligand 3 [K06051]
- DTX3L (100340510): deltex E3 ubiquitin ligase 3L [K06058; EC 2.3.2.27]
- CTBP2 (100340618): C-terminal binding protein 2 [K04496; EC 1.1.1.428]
- CREBBP (100340619): CREB binding protein [K04498; EC 2.3.1.48]
- HEYL (100340928): hes related family bHLH transcription factor with YRPW motif-like [K09091]
- APH1A (100342209): aph-1 homolog A, gamma-secretase subunit [K06172]
- ATXN1 (100342336): ataxin 1 [K23616]
- TLE3 (100342593): transducin like enhancer of split 3 [K04497]
- NOTCH4 (100343400): notch 4 [K20996]
- PSEN2 (100343671): presenilin 2 [K04522; EC 3.4.23.-]
- NOTCH2 (100343819): notch 2 [K20994]
- DLL1 (100344124): delta like canonical Notch ligand 1 [K06051]
- HEY1 (100344717): hes related family bHLH transcription factor with YRPW motif 1 [K09091]
- NCSTN (100344741): nicastrin [K06171]
- 100344790: C-terminal-binding protein 2 [K04496; EC 1.1.1.428]
- DTX3 (100345028): deltex E3 ubiquitin ligase 3 [K06058; EC 2.3.2.27]
- NUMB (100345271): NUMB, endocytic adaptor protein [K06057]
- MAML2 (100345650): mastermind like transcriptional coactivator 2 [K06061]
- DTX4 (100346085): deltex E3 ubiquitin ligase 4 [K06058; EC 2.3.2.27]
- KAT2B (100346295): lysine acetyltransferase 2B [K06062; EC 2.3.1.48]
- RBPJ (100346517): recombination signal binding protein for immunoglobulin kappa J region [K06053]
- PSENEN (100347447): presenilin enhancer gamma-secretase subunit [K06170]
- KAT2A (100347774): lysine acetyltransferase 2A [K06062; EC 2.3.1.48]
- SPEN (100348281): Msx2-interacting protein [K25100]
- TLE4 (100349298): transducin like enhancer of split 4 [K04497]
- CIRSR (100350485): corepressor interacting with RBPJ, 1 [K06066]
- DLL4 (100352191): delta like canonical Notch ligand 4 [K06051]
- RBPJL (100352205): recombination signal binding protein for immunoglobulin kappa J region like [K06053]
- NOTCH3 (100352722): notch 3 [K20995]
- 100353065: histone acetyltransferase KAT2B-like [K06062; EC 2.3.1.48]
- DTX2 (100353341): deltex E3 ubiquitin ligase 2 [K06058; EC 2.3.2.27]
- ATXN1L (100353839): ataxin 1 like [K23616]
- APH1B (100353867): aph-1 homolog B, gamma-secretase subunit [K06172]
- EP300 (100354135): E1A binding protein p300 [K04498; EC 2.3.1.48]
- MAML3 (100354708): mastermind like transcriptional coactivator 3 [K06061]
- TLE1 (100354911): transducin-like enhancer protein 1 [K04497]
- SNW1 (100354981): SNW domain containing 1 [K06063]
- HDAC1 (100355156): histone deacetylase 1 [K06067; EC 3.5.1.98]
- LFNG (100355921): LFNG O-fucosylpeptide 3-beta-N-acetylglucosaminyltransferase [K05948; EC 2.4.1.222]
- MAML1 (100356351): mastermind-like protein 1 [K06061]
- ITCH (100356696): itchy E3 ubiquitin protein ligase [K05632; EC 2.3.2.26]
- MFNG (100357457): MFNG O-fucosylpeptide 3-beta-N-acetylglucosaminyltransferase [K05948; EC 2.4.1.222]
- DVL3 (100358367): dishevelled segment polarity protein 3 [K02353]
- HES1 (100358704): hes family bHLH transcription factor 1 [K06054]
- NCOR2 (103346650): nuclear receptor corepressor 2 [K06065]
- TLE7 (103348514): transducin-like enhancer protein 2 [K04497]
- PTCRA (103349830): pre T-cell antigen receptor alpha [K06056]
- DTX1 (103351740): E3 ubiquitin-protein ligase DTX1 [K06058; EC 2.3.2.27]
- HDAC2 (127482567): histone deacetylase 2 isoform X1 [K06067; EC 3.5.1.98]
- NOTCH1 (127482719): Notch 1 [K02599]
- NCOR2 (127482739): nuclear receptor co-repressor 2 [K06065]
- JAG2 (127482760): jagged-2 [K21635]
- NRARP (127488671): Notch-regulated ankyrin repeat-containing protein [K26480]
- 127488906: Notch 4 [K20996]
- DVL1 (127489271): segment polarity protein dishevelled [K02353]
- DTX2 (127491468): probable E3 ubiquitin-protein ligase DTX2 isoform X1 [K06058; EC 2.3.2.27]

Compounds on the reference map, across all species
Notch intracellular domain

Related pathways
- MAPK signaling pathway

References
- Hansson EM et al. Notch signaling in development and disease. Semin Cancer Biol 14:320-8 (2004) doi:10.1016/j.semcancer.2004.04.011
- Callahan R and Egan SE. Notch signaling in mammary development and oncogenesis. J Mammary Gland Biol Neoplasia 9:145-63 (2004) doi:10.1023/B:JOMG.0000037159.63644.81
- Zweidler-McKay PA and Pear WS. Notch and T cell malignancy. Semin Cancer Biol 14:329-40 (2004) doi:10.1016/j.semcancer.2004.04.012
- Wu L and Griffin JD. Modulation of Notch signaling by mastermind-like (MAML) transcriptional co-activators and their involvement in tumorigenesis. Semin Cancer Biol 14:348-56 (2004) doi:10.1016/j.semcancer.2004.04.014
- Tsukumo S and Yasutomo K. Notch governing mature T cell differentiation. J Immunol 173:7109-13 (2004) doi:10.4049/jimmunol.173.12.7109
- Haltiwanger RS. Regulation of signal transduction pathways in development by glycosylation. Curr Opin Struct Biol 12:593-8 (2002) doi:10.1016/S0959-440X(02)00371-8
- Koo EH and Kopan R. Potential role of presenilin-regulated signaling pathways in sporadic neurodegeneration. Nat Med 10 Suppl:S26-33 (2004) doi:10.1038/nm1065
- Okano H et al. Musashi: a translational regulator of cell fate. J Cell Sci 115:1355-9 (2002)
- Haltiwanger RS and Stanley P. Modulation of receptor signaling by glycosylation: fringe is an O-fucose-beta1,3-N-acetylglucosaminyltransferase. Biochim Biophys Acta 1573:328-35 (2002) doi:10.1016/S0304-4165(02)00400-2
- Das G et al. The atypical cadherin Flamingo links Frizzled and Notch signaling in planar polarity establishment in the Drosophila eye. Dev Cell 2:655-66 (2002) doi:10.1016/S1534-5807(02)00147-8
- Cooper MT and Bray SJ. Frizzled regulation of Notch signalling polarizes cell fate in the Drosophila eye. Nature 397:526-30 (1999) doi:10.1038/17395
- Tanigaki K et al. Regulation of B cell development by Notch/RBP-J signaling. Semin Immunol 15:113-9 (2003) doi:10.1016/S1044-5323(03)00008-3
